MapMan bin: Protein modification > acetylation > NatA/NatE N-terminal acetylase complexes > shared regulatory component HYPK
Species: Cucumis sativus
Database: MapMan bin assignment (MapMan store resource 536)
Identifier: 18.2.1.4
Parent bin: Protein modification > acetylation > NatA/NatE N-terminal acetylase complexes

Genes assigned to this bin (1):
- csav3_6g028590
